superpathway of ammonia assimilation (plants)

Organism: Brassica rapa ssp. Pekinensis
Source: ChinesecabbageCyc enzyme list, placed on PMN pathways by enzyme name (computationally predicted pathway/genome database)

Reaction steps:
[ammonia assimilation cycle II]
1. ammonium + L-glutamate + ATP => H+ + L-glutamine + ADP + phosphate (EC 6.3.1.2; GLUTAMINESYN-RXN)
   enzyme: glutamine synthetase, encoded by BRAA03G038620.3.5C, BRAA09G038310.3.5C, BRAA09G038770.3.5C, BRAA04G010230.3.5C, BRAA04G011200.3.5C, BRAA09G046110.3.5C, BRAA10G023270.3.5C, BRAA05G020680.3.5C, BRAA05G030740.3.5C, BRAA06G004570.3.5C, BRAA10G021930.3.5C, BRAA07G013540.3.5C, BRAA07G021860.3.5C, BRAA01G036090.3.5C, BRAA02G006600.3.5C, BRAA08G008530.3.5C, BRAA08G009550.3.5C, BRAA02G017450.3.5C
2. 2-oxoglutarate + L-glutamine + 2 reduced ferredoxin [iron-sulfur] cluster + 2 H+ => 2 L-glutamate + 2 oxidized ferredoxin [iron-sulfur] cluster (EC 1.4.7.1; GLUTAMATE-SYNTHASE-FERREDOXIN-RXN)
   enzyme: glutamate synthase (ferredoxin), encoded by BRAA03G021900.3.5C, BRAA04G030310.3.5C, BRAA10G032140.3.5C
[L-glutamate biosynthesis IV]
3. L-glutamine + 2-oxoglutarate + NADH + H+ => 2 L-glutamate + NAD+ (EC 1.4.1.14; GLUTAMATE-SYNTHASE-NADH-RXN)
   enzyme: glutamate synthase, encoded by BRAA03G014400.3.5C, BRAA07G003550.3.5C

Genes (23): BRAA03G038620.3.5C, BRAA09G038310.3.5C, BRAA09G038770.3.5C, BRAA04G010230.3.5C, BRAA04G011200.3.5C, BRAA09G046110.3.5C, BRAA10G023270.3.5C, BRAA05G020680.3.5C, BRAA05G030740.3.5C, BRAA06G004570.3.5C, BRAA10G021930.3.5C, BRAA07G013540.3.5C, BRAA07G021860.3.5C, BRAA01G036090.3.5C, BRAA02G006600.3.5C, BRAA08G008530.3.5C, BRAA08G009550.3.5C, BRAA02G017450.3.5C, BRAA03G021900.3.5C, BRAA04G030310.3.5C, BRAA10G032140.3.5C, BRAA03G014400.3.5C, BRAA07G003550.3.5C

Identifier: PWY-3282
Synonyms: GS/GOGAT pathway
Pathway class: Ammonia Assimilation
Sub-pathways: ammonia assimilation cycle II; ammonia assimilation cycle I
Evidence in the reference record: curator inference

Summary (from the reference record of this pathway):
The primary nitrogen assimilation routes in photosynthetic eukaryotes and prokaryotes are nitrogen fixation, nitrate assimilation, and ammonia assimilation. Ammonia is liberated by photorespiration, protein and amino acid metabolism, and the breakdown of nitrogen transport compounds. The rate of ammonia generation during photorespiration is about 10 times the rate of nitrate assimilation. The ammonia released from photorespiration is immediately re-assimilated via the ammonia assimilation cycle. The net result of this cycle is the conversion of one molecule of ammonia to one molecule of glutamate at the expense of one ATP molecule. The pathway includes two steps catalyzed by glutamine synthetase (GS) and glutamate synthase (also known as glutamine oxoglutarate aminotansferase or GOGAT), and thus is often referred to as the GS/GOGAT pathway. Two types of GOGAT are known in photosynthetic organisms - NADH-dependent, and ferredoxin-dependent. NADH-GOGAT is found in the nucleus of vascular plants, fungi, and diatoms. The ferredoxin-dependent enzyme is only found in Cyanobacteria and photosynthetic eukaryotes. Plants possess both enzymes. An NADPH-dependent version of GOGAT is found in non-photosynthetic bacteria and archaea (see ammonia assimilation cycle III).
